Phytoene biosynthesis in Cryptosporangium aurantiacum

Class: Carotenoid biosynthesis. Proteins placed by automatic annotation (unreviewed entries).

Other members. Genes: SAMN05443668_101522 (A0A1M7ILD4)
